Rab39a
Organism: Mus musculus (translated from human by orthology)
Evidence: text mining, prediction, high-throughput screens or automatic expansion of pathway diagrams; not curated as such by hand
Identifier: Q8BHD0
Protein name: Ras-related protein Rab-39A

Text-mined or predicted regulation:
- Transcription factors without a cited paper, each regulates transcription of Rab39a: Cbx2 [ReMap, DoRothEA confidence D]; Ctcf, E2f1, Stat1 [PAZAR, DoRothEA confidence D]